Organism: Sulfidibacter corallicola. Proteins placed by automatic annotation (unreviewed entries).

Member: gamma-glutamyltransferase (EC 2.3.2.2); glutathione gamma-glutamate hydrolase (EC 3.4.19.13). Genes: ggt (J3U87_25060, A0A8A4TG09)
  an N-terminal (5-L-glutamyl)-[peptide] + an alpha-amino acid = 5-L-glutamyl amino acid + an N-terminal L-alpha-aminoacyl-[peptide] [RHEA:23904]
  glutathione + H2O = L-cysteinylglycine + L-glutamate [RHEA:28807]
  an S-substituted glutathione + H2O = an S-substituted L-cysteinylglycine + L-glutamate [RHEA:59468]
Member: gamma-glutamyltransferase (EC 2.3.2.2); glutathione gamma-glutamate hydrolase (EC 3.4.19.13). Genes: ggt (J3U87_03070, A0A8A4TQZ2)
  an N-terminal (5-L-glutamyl)-[peptide] + an alpha-amino acid = 5-L-glutamyl amino acid + an N-terminal L-alpha-aminoacyl-[peptide] [RHEA:23904]
  an S-substituted glutathione + H2O = an S-substituted L-cysteinylglycine + L-glutamate [RHEA:59468]
  glutathione + H2O = L-cysteinylglycine + L-glutamate [RHEA:28807]

Pathway: glutathione metabolism (sulfur metabolism) in Sulfidibacter corallicola.
